Protein homeostasis > autophagy > initiation complex > multifunctional scaffold component ATG11
Zea mays, MapMan bin assignment (PLAZA 5.0)

Identifier: 19.3.1.3
Parent bin: Protein homeostasis > autophagy > initiation complex

Genes assigned to this bin (2):
- LOC103654871 (putative autophagy domain family protein)
- LOC100383018 (uncharacterized LOC100383018)
